7-cyano-7-deazaguanine biosynthesis in Candidatus Ichthyocystis hellenicum

Class: Purine metabolism. Proteins placed by automatic annotation (unreviewed entries).

Member: 6-carboxytetrahydropterin synthase (EC 4.1.2.50). Genes: queD (Ark11_0042, A0A0S4LZB2)
  7,8-dihydroneopterin 3'-triphosphate + H2O = 6-carboxy-5,6,7,8-tetrahydropterin + triphosphate + acetaldehyde + 2 H(+) [RHEA:27966]
Member: 7-carboxy-7-deazaguanine synthase (EC 4.3.99.3). Genes: queE (Ark11_0043, A0A0S4M426)
  6-carboxy-5,6,7,8-tetrahydropterin + H(+) = 7-carboxy-7-carbaguanine + NH4(+) [RHEA:27974]
Member: 7-cyano-7-deazaguanine synthase (EC 6.3.4.20). Genes: queC (Ark11_0977, A0A0S4M8Q3)
  7-carboxy-7-carbaguanine + NH4(+) + 2 ATP = 7-cyano-7-carbaguanine + 2 AMP + 2 diphosphate + 2 H(+) [RHEA:27982]
